One subsystem of EMBL GEMs Sulfurihydrogenibium azorense Az Fu1, a genome-scale metabolic model of Sulfurihydrogenibium azorense Az Fu1: 5 reactions and 4 genes.
The model file names no subsystems; reactions are grouped by the subsystem or pathway that their identifiers have in BiGG, VMH, KEGG or MetaCyc, so a group may be only a fragment of its pathway.

1. Adenylate kinase (Inorganic triphosphate), EC 2.7.4.3
   AMP + Inorganic triphosphate <=> ADP + Diphosphate  (cytosol)
   Genes: WP_012674400.1

2. CTP synthase  NH3, EC 6.3.4.2
   ATP + Ammonium + UTP => ADP + CTP + 2 H+ + Phosphate  (cytosol)
   Genes: WP_012674084.1

3. 5-Methylcytosine aminohydrolase, EC 3.5.4.1
   H+ + H2O + 5-Methylcytosine <=> Ammonium + Thymine  (cytosol)
   Genes: WP_012674170.1

4. Nicotinamide adenine dinucleotide phosphate cyclase
   NADP+ => NMN + 3',5'-cyclic adenosine monophosphate-2'-phosphate  (cytosol)
   Genes: WP_012673654.1

5. 3',5'-cyclic adenylate-2'-phosphate 2'-phosphatase
   H2O + 3',5'-cyclic adenosine monophosphate-2'-phosphate => CAMP + H+ + Phosphate  (cytosol)

Subsystem: Nucleotide Metabolism